# RNA polymerase - Betaproteobacteria bacterium GR16-43
KEGG pathway beba03020
Organism: Betaproteobacteria bacterium GR16-43 (Prokaryotes > Bacteria > Betaproteobacteria > unclassified Betaproteobacteria)
Projected from a reference pathway through KEGG orthologs, so not all of it need apply to this organism.
Class: Genetic Information Processing > Transcription

## Genes
* BWI17_08780: DNA-directed RNA polymerase subunit beta [K03043; EC 2.7.7.6]
* BWI17_08945: DNA-directed RNA polymerase subunit alpha [K03040; EC 2.7.7.6]
* BWI17_04810: DNA-directed RNA polymerase subunit omega [K03060; EC 2.7.7.6]
